Regulon: GRMZM2G018398 targets
Species: Zea mays
Database: PlantRegMap
Family: ERF
Method: promoter motif matches that lie in conserved elements or pass the FunTFBS conservation filter

Targets with a functional binding site (FunTFBS) (298):
GRMZM2G082214, GRMZM2G173413, GRMZM2G178558, AC218035.3_FG004, GRMZM2G435338, GRMZM2G163888, GRMZM2G379913, GRMZM2G400109, GRMZM2G052067, GRMZM2G180435, GRMZM5G803275, GRMZM2G146589, GRMZM2G054136, GRMZM2G035701, GRMZM2G460864, GRMZM2G438031, GRMZM2G035574, GRMZM2G180863, AC231180.2_FG006, GRMZM2G115182, GRMZM2G170035, GRMZM2G042867, GRMZM2G067299, GRMZM2G065669, GRMZM5G836729,
GRMZM2G109405, GRMZM2G146228, AC233895.1_FG001, GRMZM2G097258, GRMZM2G107406, GRMZM2G362857, GRMZM2G141009, AC213654.3_FG003, GRMZM2G066101, GRMZM2G111082, GRMZM2G157605, AC189879.3_FG003, GRMZM2G020986, GRMZM2G055464, GRMZM2G383854, GRMZM2G004741, GRMZM2G132653, GRMZM2G008464, AC233853.1_FG003, GRMZM2G138516, GRMZM2G330422, GRMZM2G069215, GRMZM2G068989, GRMZM5G857090, GRMZM2G402002,
GRMZM2G313327, GRMZM2G104768, GRMZM2G109627, GRMZM2G386088, GRMZM2G135256, GRMZM2G447504, GRMZM2G346639, GRMZM2G146486, GRMZM2G051630, GRMZM5G830776, GRMZM2G118917, GRMZM2G150521, GRMZM2G070138, GRMZM2G044550, GRMZM2G343426, GRMZM2G406331, GRMZM2G044493, GRMZM2G149383, GRMZM2G465953, GRMZM2G131434, GRMZM2G163843, GRMZM2G399362, GRMZM2G376061, GRMZM2G131733, GRMZM2G047018,
GRMZM2G124143, AC198518.3_FG002, GRMZM2G138029, GRMZM6G198866, GRMZM2G420743, GRMZM2G016819, GRMZM2G120784, GRMZM2G544990, GRMZM2G168920, GRMZM2G077964, GRMZM2G354460, GRMZM2G083725, GRMZM2G456452, GRMZM2G170727, GRMZM2G361398, GRMZM2G385851, GRMZM2G038882, GRMZM2G083642, GRMZM5G896756, GRMZM2G349895, GRMZM2G116292, AC206764.4_FG001, GRMZM2G131080, GRMZM5G808350, GRMZM2G039857,
GRMZM5G843474, GRMZM2G047818, AC210961.3_FG002, GRMZM2G092296, GRMZM2G381739, GRMZM2G096211, GRMZM2G085427, GRMZM2G116592, GRMZM2G180205, GRMZM2G356452, GRMZM2G162154, GRMZM2G157621, GRMZM5G871347, GRMZM2G132431, GRMZM2G061485, GRMZM2G138340, GRMZM2G008765, GRMZM2G113089, GRMZM2G049390, GRMZM2G067298, GRMZM2G330945, GRMZM5G866336, GRMZM2G063880, GRMZM2G406830, GRMZM2G475380,
GRMZM2G395728, GRMZM2G369284, GRMZM2G159828, GRMZM2G110328, GRMZM2G087753, GRMZM2G049013, GRMZM2G070912, GRMZM2G051197, GRMZM2G100497, GRMZM2G328168, GRMZM5G870753, GRMZM2G064852, AC203394.3_FG004, GRMZM2G337532, GRMZM2G325580, GRMZM2G063700, GRMZM2G165208, GRMZM2G075610, GRMZM2G101393, GRMZM2G044237, GRMZM2G043569, GRMZM2G113423, GRMZM2G061202, GRMZM2G077336, GRMZM2G060373,
AC212156.4_FG008, GRMZM2G348666, GRMZM2G164277, GRMZM2G038032, GRMZM2G056773, GRMZM2G040477, GRMZM2G134761, GRMZM2G372200, GRMZM2G458888, GRMZM2G106216, GRMZM2G301172, GRMZM2G156174, GRMZM2G337815, GRMZM2G121143, GRMZM2G351047, AC203862.4_FG002, GRMZM2G428987, GRMZM2G369394, GRMZM2G155058, GRMZM2G004119, GRMZM2G156110, GRMZM2G027070, GRMZM2G181098, GRMZM2G380377, GRMZM2G455828,
AC197705.4_FG007, GRMZM5G899149, GRMZM2G001444, GRMZM2G701867, GRMZM2G014618, GRMZM2G101438, GRMZM2G132101, GRMZM2G140809, GRMZM2G054250, AC212570.3_FG006, GRMZM2G093217, AC186287.7_FG005, GRMZM2G179308, GRMZM2G149649, GRMZM2G180166, GRMZM2G047448, GRMZM2G131618, GRMZM2G117564, GRMZM5G892645, GRMZM2G312081, GRMZM2G170397, GRMZM5G863076, GRMZM2G383088, GRMZM2G016393, GRMZM2G181194,
GRMZM5G807890, GRMZM2G361986, GRMZM2G173628, GRMZM6G772588, GRMZM2G024686, GRMZM2G475289, GRMZM5G896604, GRMZM2G467086, AC204359.3_FG005, GRMZM2G080176, GRMZM2G140443, GRMZM2G038964, GRMZM2G150478, GRMZM2G017761, GRMZM2G422190, GRMZM2G358416, GRMZM2G015648, GRMZM2G090865, GRMZM2G356355, GRMZM2G071645, GRMZM2G409839, GRMZM2G146346, GRMZM2G304657, AC199315.4_FG002, GRMZM2G135085,
GRMZM2G162623, AC217978.3_FG001, GRMZM2G412848, GRMZM2G335638, GRMZM2G465444, GRMZM2G703415, GRMZM2G055678, GRMZM2G081888, GRMZM2G173649, AC203972.3_FG003, GRMZM2G072415, GRMZM5G815154, GRMZM2G138527, GRMZM2G044800, GRMZM2G392176, GRMZM2G180879, GRMZM2G104025, GRMZM2G084868, GRMZM2G117779, AC208348.3_FG012, GRMZM2G160994, GRMZM2G177721, GRMZM2G077769, GRMZM2G328213, GRMZM5G897976,
GRMZM2G138012, GRMZM5G806622, GRMZM2G353957, GRMZM2G463730, GRMZM2G113052, GRMZM2G078781, GRMZM2G101463, GRMZM2G112050, AC233938.1_FG003, AC196066.3_FG003, GRMZM2G353822, GRMZM2G380665, GRMZM5G847387, GRMZM2G398736, GRMZM5G801031, GRMZM2G470608, GRMZM6G829919, GRMZM2G140689, GRMZM5G856617, AC234526.1_FG005, GRMZM2G098214, GRMZM2G035594, GRMZM2G313536, GRMZM2G045331, GRMZM2G381649,
GRMZM2G122848, GRMZM2G104925, GRMZM2G017671, GRMZM2G123977, GRMZM5G890665, GRMZM2G452633, GRMZM2G017409, GRMZM2G304638, AC234175.1_FG010, GRMZM2G083497, GRMZM2G156490, GRMZM5G842058, GRMZM2G100452, GRMZM2G138774, AC188838.3_FG005, GRMZM2G013652, GRMZM2G309847, GRMZM2G546369, GRMZM2G141607, GRMZM2G010960, GRMZM5G829563, GRMZM2G017692, GRMZM2G326263

Targets with a motif in a conserved element (1197):
AC148152.3_FG008, AC149475.2_FG007, AC149828.2_FG002, AC155376.2_FG004, AC155610.2_FG009, AC155624.2_FG011, AC177899.2_FG009, AC177946.2_FG004, AC183514.3_FG006, AC184764.3_FG003, AC186663.3_FG006, AC187157.4_FG002, AC187157.4_FG005, AC187551.3_FG002, AC190851.3_FG003, AC191071.3_FG001, AC191676.3_FG011, AC193630.3_FG004, AC193786.3_FG005, AC194022.3_FG013, AC194203.3_FG003, AC194298.3_FG005, AC194341.4_FG002, AC194341.4_FG003, AC194734.3_FG004,
AC194914.3_FG002, AC194970.5_FG002, AC194970.5_FG004, AC195331.3_FG008, AC195340.3_FG004, AC195347.4_FG004, AC195860.3_FG006, AC196259.2_FG010, AC196489.3_FG002, AC197118.3_FG005, AC197140.2_FG001, AC197355.3_FG001, AC197555.3_FG008, AC198229.4_FG002, AC199439.4_FG005, AC199526.5_FG002, AC199526.5_FG003, AC199765.4_FG008, AC200753.3_FG003, AC202107.3_FG001, AC202855.3_FG004, AC203227.3_FG001, AC203535.4_FG007, AC203761.3_FG002, AC203777.3_FG001,
AC203841.3_FG002, AC203865.3_FG001, AC203925.3_FG002, AC203955.3_FG005, AC204619.3_FG003, AC204821.3_FG004, AC205362.4_FG002, AC205471.4_FG003, AC206185.3_FG002, AC206223.3_FG006, AC206319.2_FG004, AC206582.2_FG002, AC207024.3_FG002, AC207205.3_FG004, AC207309.3_FG007, AC207342.3_FG007, AC207656.3_FG002, AC207722.2_FG009, AC208201.3_FG003, AC208217.3_FG001, AC208341.4_FG005, AC208341.4_FG008, AC208418.3_FG009, AC209169.3_FG007, AC209208.3_FG002,
AC209257.4_FG008, AC209784.3_FG011, AC209845.4_FG010, AC209858.4_FG002, AC209858.4_FG004, AC209884.3_FG007, AC209898.2_FG004, AC210013.4_FG012, AC210013.4_FG019, AC210598.3_FG003, AC211166.5_FG009, AC211175.3_FG005, AC211192.3_FG003, AC212219.3_FG005, AC212361.3_FG010, AC212394.4_FG006, AC212574.4_FG002, AC212667.3_FG005, AC212835.3_FG004, AC213050.3_FG002, AC213463.3_FG009, AC213670.4_FG004, AC214350.3_FG007, AC214448.3_FG007, AC214635.3_FG006,
AC214640.3_FG003, AC215201.3_FG003, AC215290.3_FG002, AC216067.3_FG002, AC216247.3_FG005, AC217050.4_FG004, AC217887.3_FG004, AC218154.3_FG004, AC218972.3_FG002, AC218973.3_FG003, AC218988.3_FG003, AC219020.4_FG002, AC219061.2_FG007, AC225193.3_FG003, AC225718.2_FG004, AC225790.2_FG003, AC229873.1_FG003, AC229978.2_FG002, AC231745.1_FG003, AC231747.1_FG001, AC232393.1_FG009, AC233851.1_FG014, AC233864.1_FG002, AC233864.1_FG009, AC233865.1_FG001,
AC233871.1_FG003, AC233871.1_FG008, AC233898.1_FG003, AC233901.1_FG005, AC233952.1_FG006, AC233955.1_FG008, AC233960.1_FG003, AC234157.1_FG002, AC234161.1_FG010, AC234203.1_FG010, AC234520.1_FG003, AC234522.1_FG005, AC234575.1_FG003, EF517601.1_FG010, EF517601.1_FG015, GRMZM2G000339, GRMZM2G000427, GRMZM2G000431, GRMZM2G000520, GRMZM2G000610, GRMZM2G000622, GRMZM2G000640, GRMZM2G000665, GRMZM2G000764, GRMZM2G000818,
GRMZM2G001297, GRMZM2G001415, GRMZM2G001755, GRMZM2G001895, GRMZM2G002023, GRMZM2G002276, GRMZM2G002687, GRMZM2G002978, GRMZM2G003488, GRMZM2G003835, GRMZM2G004949, GRMZM2G005016, GRMZM2G005209, GRMZM2G005641, GRMZM2G005984, GRMZM2G007160, GRMZM2G007530, GRMZM2G008369, GRMZM2G008482, GRMZM2G008507, GRMZM2G009412, GRMZM2G009442, GRMZM2G009703, GRMZM2G009795, GRMZM2G009808,
GRMZM2G010306, GRMZM2G010333, GRMZM2G010745, GRMZM2G011015, GRMZM2G011355, GRMZM2G011800, GRMZM2G011893, GRMZM2G011947, GRMZM2G012284, GRMZM2G012405, GRMZM2G013519, GRMZM2G013563, GRMZM2G013688, GRMZM2G013915, GRMZM2G013981, GRMZM2G014612, GRMZM2G015441, GRMZM2G016477, GRMZM2G016655, GRMZM2G017113, GRMZM2G017223, GRMZM2G017416, GRMZM2G017421, GRMZM2G017982, GRMZM2G018148,
GRMZM2G018855, GRMZM2G019325, GRMZM2G019567, GRMZM2G019586, GRMZM2G019806, GRMZM2G019879, GRMZM2G020231, GRMZM2G020291, GRMZM2G020574, GRMZM2G020728, GRMZM2G021069, GRMZM2G021243, GRMZM2G021270, GRMZM2G021319, GRMZM2G021470, GRMZM2G021483, GRMZM2G021567, GRMZM2G021710, GRMZM2G021846, GRMZM2G022651, GRMZM2G022797, GRMZM2G022907, GRMZM2G023983, GRMZM2G024348, GRMZM2G024440,
GRMZM2G024530, GRMZM2G024838, GRMZM2G025340, GRMZM2G025939, GRMZM2G025997, GRMZM2G026174, GRMZM2G026180, GRMZM2G026744, GRMZM2G026746, GRMZM2G027001, GRMZM2G027007, GRMZM2G027068, GRMZM2G027166, GRMZM2G027495, GRMZM2G027728, GRMZM2G027794, GRMZM2G027914, GRMZM2G028188, GRMZM2G028432, GRMZM2G028501, GRMZM2G029027, GRMZM2G029077, GRMZM2G029194, GRMZM2G029258, GRMZM2G029314,
GRMZM2G029382, GRMZM2G029859, GRMZM2G030426, GRMZM2G030594, GRMZM2G031107, GRMZM2G031724, GRMZM2G031893, GRMZM2G032280, GRMZM2G034276, GRMZM2G034383, GRMZM2G034430, GRMZM2G034828, GRMZM2G034833, GRMZM2G035017, GRMZM2G035045, GRMZM2G035063, GRMZM2G035542, GRMZM2G035820, GRMZM2G035839, GRMZM2G037500, GRMZM2G038075, GRMZM2G038536, GRMZM2G039477, GRMZM2G039826, GRMZM2G039906,
GRMZM2G039945, GRMZM2G040039, GRMZM2G040720, GRMZM2G041930, GRMZM2G042195, GRMZM2G042992, GRMZM2G043238, GRMZM2G043331, GRMZM2G043464, GRMZM2G043501, GRMZM2G043948, GRMZM2G044023, GRMZM2G044044, GRMZM2G044128, GRMZM2G044137, GRMZM2G044337, GRMZM2G044495, GRMZM2G044552, GRMZM2G044557, GRMZM2G044744, GRMZM2G045239, GRMZM2G045401, GRMZM2G045610, GRMZM2G045854, GRMZM2G045971,
GRMZM2G046609, GRMZM2G046968, GRMZM2G047316, GRMZM2G047512, GRMZM2G047705, GRMZM2G047889, GRMZM2G048243, GRMZM2G048375, GRMZM2G048392, GRMZM2G048557, GRMZM2G048819, GRMZM2G048843, GRMZM2G049681, GRMZM2G049687, GRMZM2G049954, GRMZM2G050305, GRMZM2G050501, GRMZM2G050548, GRMZM2G050765, GRMZM2G050939, GRMZM2G051932, GRMZM2G052328, GRMZM2G052515, GRMZM2G053083, GRMZM2G053434,
GRMZM2G053985, GRMZM2G054350, GRMZM2G055024, GRMZM2G055217, GRMZM2G055917, GRMZM2G056403, GRMZM2G056608, GRMZM2G056645, GRMZM2G056842, GRMZM2G057413, GRMZM2G057623, GRMZM2G057690, GRMZM2G057935, GRMZM2G058481, GRMZM2G058511, GRMZM2G058870, GRMZM2G059021, GRMZM2G059039, GRMZM2G059114, GRMZM2G059167, GRMZM2G059225, GRMZM2G059663, GRMZM2G060106, GRMZM2G060109, GRMZM2G061602,
GRMZM2G061672, GRMZM2G061681, GRMZM2G061990, GRMZM2G062333, GRMZM2G063024, GRMZM2G063048, GRMZM2G063643, GRMZM2G063723, GRMZM2G064139, GRMZM2G064344, GRMZM2G064753, GRMZM2G064804, GRMZM2G065538, GRMZM2G065971, GRMZM2G066394, GRMZM2G066440, GRMZM2G066460, GRMZM2G066469, GRMZM2G066615, GRMZM2G066650, GRMZM2G066981, GRMZM2G067456, GRMZM2G067522, GRMZM2G068091, GRMZM2G068471,
GRMZM2G069008, GRMZM2G069099, GRMZM2G069254, GRMZM2G069422, GRMZM2G070515, GRMZM2G070633, GRMZM2G070708, GRMZM2G071157, GRMZM2G071405, GRMZM2G071484, GRMZM2G072156, GRMZM2G072315, GRMZM2G072322, GRMZM2G072671, GRMZM2G072780, GRMZM2G073026, GRMZM2G074300, GRMZM2G074423, GRMZM2G074811, GRMZM2G075039, GRMZM2G075101, GRMZM2G075132, GRMZM2G075628, GRMZM2G076049, GRMZM2G076602,
GRMZM2G076778, GRMZM2G077114, GRMZM2G077279, GRMZM2G077420, GRMZM2G077437, GRMZM2G077546, GRMZM2G077789, GRMZM2G077828, GRMZM2G077897, GRMZM2G078382, GRMZM2G078412, GRMZM2G079080, GRMZM2G079389, GRMZM2G079805, GRMZM2G079954, GRMZM2G080281, GRMZM2G080898, GRMZM2G081160, GRMZM2G081387, GRMZM2G081614, GRMZM2G081644, GRMZM2G081826, GRMZM2G082180, GRMZM2G082613, GRMZM2G083156,
GRMZM2G083262, GRMZM2G083356, GRMZM2G083374, GRMZM2G083437, GRMZM2G083572, GRMZM2G084397, GRMZM2G084979, GRMZM2G085089, GRMZM2G085199, GRMZM2G085420, GRMZM2G085604, GRMZM2G085675, GRMZM2G085747, GRMZM2G086258, GRMZM2G086835, GRMZM2G086876, GRMZM2G087040, GRMZM2G087201, GRMZM2G087233, GRMZM2G087570, GRMZM2G087724, GRMZM2G088231, GRMZM2G088736, GRMZM2G089086, GRMZM2G089136,
GRMZM2G089343, GRMZM2G089361, GRMZM2G089406, GRMZM2G089553, GRMZM2G089673, GRMZM2G089688, GRMZM2G089854, GRMZM2G090122, GRMZM2G090374, GRMZM2G090594, GRMZM2G090693, GRMZM2G090738, GRMZM2G090869, GRMZM2G090910, GRMZM2G091258, GRMZM2G091592, GRMZM2G092072, GRMZM2G092232, GRMZM2G092284, GRMZM2G092627, GRMZM2G092663, GRMZM2G092743, GRMZM2G092759, GRMZM2G093291, GRMZM2G093632,
GRMZM2G093950, GRMZM2G094074, GRMZM2G094081, GRMZM2G094490, GRMZM2G095094, GRMZM2G095657, GRMZM2G095798, GRMZM2G096372, GRMZM2G096690, GRMZM2G097103, GRMZM2G097775, GRMZM2G098088, GRMZM2G098237, GRMZM2G099160, GRMZM2G099270, GRMZM2G099285, GRMZM2G099542, GRMZM2G099767, GRMZM2G100403, GRMZM2G100467, GRMZM2G101413, GRMZM2G102189, GRMZM2G102815, GRMZM2G102829, GRMZM2G103055,
GRMZM2G103152, GRMZM2G104047, GRMZM2G104237, GRMZM2G105844, GRMZM2G105982, GRMZM2G106513, GRMZM2G106653, GRMZM2G106945, GRMZM2G107479, GRMZM2G107498, GRMZM2G107984, GRMZM2G108267, GRMZM2G108348, GRMZM2G108418, GRMZM2G108668, GRMZM2G108686, GRMZM2G108871, GRMZM2G109032, GRMZM2G109201, GRMZM2G109561, GRMZM2G109731, GRMZM2G109869, GRMZM2G110287, GRMZM2G110289, GRMZM2G110952,
GRMZM2G111228, GRMZM2G111261, GRMZM2G111637, GRMZM2G111962, GRMZM2G112285, GRMZM2G112309, GRMZM2G112954, GRMZM2G113135, GRMZM2G113453, GRMZM2G113583, GRMZM2G114098, GRMZM2G114149, GRMZM2G114184, GRMZM2G114276, GRMZM2G114895, GRMZM2G114930, GRMZM2G115047, GRMZM2G116279, GRMZM2G116526, GRMZM2G116831, GRMZM2G117022, GRMZM2G117608, GRMZM2G117680, GRMZM2G117786, GRMZM2G117836,
GRMZM2G117988, GRMZM2G118019, GRMZM2G118362, GRMZM2G118503, GRMZM2G118534, GRMZM2G118636, GRMZM2G119133, GRMZM2G120432, GRMZM2G120740, GRMZM2G121123, GRMZM2G121460, GRMZM2G121516, GRMZM2G121543, GRMZM2G122148, GRMZM2G122340, GRMZM2G122897, GRMZM2G123212, GRMZM2G123277, GRMZM2G123305, GRMZM2G123527, GRMZM2G123644, GRMZM2G123909, GRMZM2G124274, GRMZM2G124377, GRMZM2G124396,
GRMZM2G124436, GRMZM2G124495, GRMZM2G124876, GRMZM2G125544, GRMZM2G125635, GRMZM2G126128, GRMZM2G126913, GRMZM2G127299, GRMZM2G128092, GRMZM2G128121, GRMZM2G128176, GRMZM2G128189, GRMZM2G128358, GRMZM2G128688, GRMZM2G129218, GRMZM2G129234, GRMZM2G129247, GRMZM2G129399, GRMZM2G129403, GRMZM2G129806, GRMZM2G129843, GRMZM2G130085, GRMZM2G130127, GRMZM2G130790, GRMZM2G131351,
GRMZM2G131440, GRMZM2G131793, GRMZM2G132218, GRMZM2G132301, GRMZM2G132936, GRMZM2G132968, GRMZM2G133566, GRMZM2G133652, GRMZM2G133718, GRMZM2G133749, GRMZM2G133919, GRMZM2G133986, GRMZM2G134109, GRMZM2G134162, GRMZM2G134214, GRMZM2G134325, GRMZM2G134393, GRMZM2G134497, GRMZM2G134862, GRMZM2G134917, GRMZM2G134982, GRMZM2G135430, GRMZM2G135568, GRMZM2G136081, GRMZM2G136313,
GRMZM2G136571, GRMZM2G137120, GRMZM2G137236, GRMZM2G137923, GRMZM2G138303, GRMZM2G138419, GRMZM2G138686, GRMZM2G138698, GRMZM2G139031, GRMZM2G140107, GRMZM2G140500, GRMZM2G140600, GRMZM2G140726, GRMZM2G140893, GRMZM2G140924, GRMZM2G141432, GRMZM2G141999, GRMZM2G142544, GRMZM2G142640, GRMZM2G142927, GRMZM2G143008, GRMZM2G143025, GRMZM2G143210, GRMZM2G143238, GRMZM2G143450,
GRMZM2G143480, GRMZM2G143767, GRMZM2G144011, GRMZM2G144275, GRMZM2G144483, GRMZM2G144739, GRMZM2G145024, GRMZM2G145128, GRMZM2G145504, GRMZM2G145914, GRMZM2G146034, GRMZM2G146163, GRMZM2G146209, GRMZM2G147623, GRMZM2G148453, GRMZM2G148586, GRMZM2G148896, GRMZM2G149184, GRMZM2G149254, GRMZM2G149609, GRMZM2G149683, GRMZM2G149865, GRMZM2G150166, GRMZM2G150169, GRMZM2G150834,
GRMZM2G151195, GRMZM2G151245, GRMZM2G151738, GRMZM2G151975, GRMZM2G151983, GRMZM2G152552, GRMZM2G153152, GRMZM2G153162, GRMZM2G154059, GRMZM2G154119, GRMZM2G154574, GRMZM2G155332, GRMZM2G155746, GRMZM2G156145, GRMZM2G156459, GRMZM2G156581, GRMZM2G156713, GRMZM2G156765, GRMZM2G157018, GRMZM2G157310, GRMZM2G157824, GRMZM2G158009, GRMZM2G158091, GRMZM2G158252, GRMZM2G158304,
GRMZM2G158359, GRMZM2G158645, GRMZM2G158647, GRMZM2G159475, GRMZM2G159559, GRMZM2G159849, GRMZM2G159950, GRMZM2G160211, GRMZM2G160417, GRMZM2G160842, GRMZM2G161506, GRMZM2G161512, GRMZM2G162274, GRMZM2G162460, GRMZM2G162527, GRMZM2G162727, GRMZM2G163043, GRMZM2G163081, GRMZM2G163141, GRMZM2G163195, GRMZM2G163297, GRMZM2G163769, GRMZM2G164202, GRMZM2G164467, GRMZM2G164663,
GRMZM2G164963, GRMZM2G165355, GRMZM2G165828, GRMZM2G166622, GRMZM2G166713, GRMZM2G166745, GRMZM2G166931, GRMZM2G167356, GRMZM2G167428, GRMZM2G167718, GRMZM2G167941, GRMZM2G168020, GRMZM2G168163, GRMZM2G168170, GRMZM2G168762, GRMZM2G168791, GRMZM2G168849, GRMZM2G168953, GRMZM2G168968, GRMZM2G168987, GRMZM2G169000, GRMZM2G169200, GRMZM2G169548, GRMZM2G169562, GRMZM2G169966,
GRMZM2G169998, GRMZM2G171036, GRMZM2G171349, GRMZM2G171390, GRMZM2G171912, GRMZM2G172523, GRMZM2G172932, GRMZM2G173309, GRMZM2G173321, GRMZM2G173763, GRMZM2G173826, GRMZM2G173863, GRMZM2G174263, GRMZM2G174716, GRMZM2G174741, GRMZM2G174757, GRMZM2G174797, GRMZM2G174807, GRMZM2G174860, GRMZM2G175525, GRMZM2G176688, GRMZM2G176723, GRMZM2G177072, GRMZM2G177198, GRMZM2G177259,
GRMZM2G177438, GRMZM2G177781, GRMZM2G178227, GRMZM2G178602, GRMZM2G178958, GRMZM2G179885, GRMZM2G180234, GRMZM2G180691, GRMZM2G180720, GRMZM2G181507, GRMZM2G300709, GRMZM2G301096, GRMZM2G301546, GRMZM2G301909, GRMZM2G303465, GRMZM2G304274, GRMZM2G304818, GRMZM2G304965, GRMZM2G305757, GRMZM2G307173, GRMZM2G307397, GRMZM2G307400, GRMZM2G307892, GRMZM2G310031, GRMZM2G310321,
GRMZM2G311883, GRMZM2G312026, GRMZM2G312165, GRMZM2G312609, GRMZM2G314412, GRMZM2G315692, GRMZM2G317285, GRMZM2G318942, GRMZM2G319062, GRMZM2G319435, GRMZM2G320325, GRMZM2G320827, GRMZM2G321404, GRMZM2G321717, GRMZM2G321767, GRMZM2G322634, GRMZM2G323108, GRMZM2G323309, GRMZM2G324083, GRMZM2G324090, GRMZM2G324285, GRMZM2G325208, GRMZM2G327032, GRMZM2G328438, GRMZM2G329146,
GRMZM2G329867, GRMZM2G330361, GRMZM2G330565, GRMZM2G331368, GRMZM2G331652, GRMZM2G331723, GRMZM2G332258, GRMZM2G333861, GRMZM2G334514, GRMZM2G335046, GRMZM2G335146, GRMZM2G335359, GRMZM2G335604, GRMZM2G336888, GRMZM2G336962, GRMZM2G337387, GRMZM2G337616, GRMZM2G338205, GRMZM2G338631, GRMZM2G338853, GRMZM2G340756, GRMZM2G342711, GRMZM2G343036, GRMZM2G344936, GRMZM2G346513,
GRMZM2G347583, GRMZM2G347766, GRMZM2G347841, GRMZM2G348697, GRMZM2G348992, GRMZM2G349376, GRMZM2G350410, GRMZM2G351423, GRMZM2G352431, GRMZM2G353026, GRMZM2G353301, GRMZM2G353343, GRMZM2G354295, GRMZM2G355742, GRMZM2G356260, GRMZM2G357399, GRMZM2G357804, GRMZM2G358238, GRMZM2G358381, GRMZM2G359105, GRMZM2G359397, GRMZM2G360835, GRMZM2G360907, GRMZM2G362306, GRMZM2G362398,
GRMZM2G362631, GRMZM2G363038, GRMZM2G363583, GRMZM2G365815, GRMZM2G366101, GRMZM2G366584, GRMZM2G367714, GRMZM2G368238, GRMZM2G368902, GRMZM2G369472, GRMZM2G370741, GRMZM2G370863, GRMZM2G371721, GRMZM2G372180, GRMZM2G372928, GRMZM2G373329, GRMZM2G374065, GRMZM2G375947, GRMZM2G375984, GRMZM2G376282, GRMZM2G376668, GRMZM2G376829, GRMZM2G376957, GRMZM2G377487, GRMZM2G377595,
GRMZM2G377797, GRMZM2G378490, GRMZM2G378665, GRMZM2G379002, GRMZM2G379758, GRMZM2G380777, GRMZM2G381402, GRMZM2G384338, GRMZM2G385605, GRMZM2G385945, GRMZM2G386415, GRMZM2G386824, GRMZM2G387828, GRMZM2G387890, GRMZM2G388099, GRMZM2G388778, GRMZM2G389881, GRMZM2G390041, GRMZM2G390374, GRMZM2G390691, GRMZM2G390998, GRMZM2G391684, GRMZM2G391833, GRMZM2G392040, GRMZM2G392224,
GRMZM2G392524, GRMZM2G392710, GRMZM2G394261, GRMZM2G394827, GRMZM2G395771, GRMZM2G396350, GRMZM2G396951, GRMZM2G397754, GRMZM2G399112, GRMZM2G399641, GRMZM2G399877, GRMZM2G401561, GRMZM2G402088, GRMZM2G402307, GRMZM2G402319, GRMZM2G402714, GRMZM2G404132, GRMZM2G404377, GRMZM2G404443, GRMZM2G404762, GRMZM2G406315, GRMZM2G406712, GRMZM2G407347, GRMZM2G409881, GRMZM2G410150,
GRMZM2G410951, GRMZM2G411764, GRMZM2G413055, GRMZM2G414315, GRMZM2G417008, GRMZM2G417496, GRMZM2G417750, GRMZM2G418263, GRMZM2G419782, GRMZM2G419969, GRMZM2G420469, GRMZM2G420713, GRMZM2G420786, GRMZM2G421513, GRMZM2G423472, GRMZM2G423538, GRMZM2G424181, GRMZM2G425230, GRMZM2G425683, GRMZM2G426213, GRMZM2G426847, GRMZM2G428933, GRMZM2G430362, GRMZM2G430390, GRMZM2G430500,
GRMZM2G430680, GRMZM2G431156, GRMZM2G431821, GRMZM2G432850, GRMZM2G433624, GRMZM2G433801, GRMZM2G435497, GRMZM2G436001, GRMZM2G436319, GRMZM2G436703, GRMZM2G436804, GRMZM2G438301, GRMZM2G438938, GRMZM2G438963, GRMZM2G440221, GRMZM2G441932, GRMZM2G443340, GRMZM2G443447, GRMZM2G444138, GRMZM2G444817, GRMZM2G445059, GRMZM2G445791, GRMZM2G446050, GRMZM2G446872, GRMZM2G448332,
GRMZM2G450069, GRMZM2G450125, GRMZM2G451792, GRMZM2G452353, GRMZM2G452695, GRMZM2G453078, GRMZM2G454399, GRMZM2G455115, GRMZM2G455664, GRMZM2G455749, GRMZM2G456132, GRMZM2G457003, GRMZM2G457699, GRMZM2G457909, GRMZM2G458035, GRMZM2G458052, GRMZM2G458776, GRMZM2G459861, GRMZM2G460860, GRMZM2G461269, GRMZM2G461625, GRMZM2G462140, GRMZM2G462433, GRMZM2G462803, GRMZM2G463359,
GRMZM2G463445, GRMZM2G463871, GRMZM2G463904, GRMZM2G465165, GRMZM2G465310, GRMZM2G465333, GRMZM2G465689, GRMZM2G466265, GRMZM2G467497, GRMZM2G468367, GRMZM2G468585, GRMZM2G469162, GRMZM2G469828, GRMZM2G470365, GRMZM2G470438, GRMZM2G470556, GRMZM2G471083, GRMZM2G471594, GRMZM2G472690, GRMZM2G473697, GRMZM2G473792, GRMZM2G474537, GRMZM2G474658, GRMZM2G475263, GRMZM2G475305,
GRMZM2G475504, GRMZM2G475867, GRMZM2G477415, GRMZM2G477688, GRMZM2G477872, GRMZM2G478892, GRMZM2G478929, GRMZM2G480002, GRMZM2G480687, GRMZM2G481005, GRMZM2G481201, GRMZM2G481210, GRMZM2G481604, GRMZM2G481888, GRMZM2G484344, GRMZM2G488458, GRMZM2G504293, GRMZM2G505380, GRMZM2G531738, GRMZM2G536238, GRMZM2G537291, GRMZM2G540538, GRMZM2G543920, GRMZM2G556600, GRMZM2G556667,
GRMZM2G563732, GRMZM2G565140, GRMZM2G578314, GRMZM2G589470, GRMZM2G700146, GRMZM2G700595, GRMZM2G700683, GRMZM2G700839, GRMZM2G701535, GRMZM2G701669, GRMZM2G702909, GRMZM2G703309, GRMZM2G703807, GRMZM5G800598, GRMZM5G803490, GRMZM5G803952, GRMZM5G803992, GRMZM5G804773, GRMZM5G805493, GRMZM5G805526, GRMZM5G805585, GRMZM5G805627, GRMZM5G808811, GRMZM5G810061, GRMZM5G810275,
GRMZM5G810756, GRMZM5G811428, GRMZM5G812774, GRMZM5G813651, GRMZM5G815358, GRMZM5G815894, GRMZM5G816228, GRMZM5G817058, GRMZM5G819052, GRMZM5G820122, GRMZM5G820287, GRMZM5G820650, GRMZM5G820822, GRMZM5G821372, GRMZM5G821551, GRMZM5G824439, GRMZM5G827266, GRMZM5G828312, GRMZM5G829304, GRMZM5G829738, GRMZM5G829831, GRMZM5G830403, GRMZM5G830596, GRMZM5G830671, GRMZM5G831519,
GRMZM5G833054, GRMZM5G833660, GRMZM5G834335, GRMZM5G837145, GRMZM5G839416, GRMZM5G839757, GRMZM5G840435, GRMZM5G840487, GRMZM5G841101, GRMZM5G841360, GRMZM5G841900, GRMZM5G842484, GRMZM5G842508, GRMZM5G842990, GRMZM5G849919, GRMZM5G850966, GRMZM5G851051, GRMZM5G852185, GRMZM5G852533, GRMZM5G856297, GRMZM5G856966, GRMZM5G860152, GRMZM5G860469, GRMZM5G863784, GRMZM5G865811,
GRMZM5G866334, GRMZM5G867518, GRMZM5G868471, GRMZM5G870592, GRMZM5G870629, GRMZM5G871592, GRMZM5G871861, GRMZM5G872217, GRMZM5G872264, GRMZM5G876973, GRMZM5G878070, GRMZM5G878365, GRMZM5G878603, GRMZM5G880508, GRMZM5G882351, GRMZM5G882378, GRMZM5G882446, GRMZM5G883686, GRMZM5G883969, GRMZM5G884229, GRMZM5G884325, GRMZM5G884466, GRMZM5G885644, GRMZM5G890843, GRMZM5G890936,
GRMZM5G891295, GRMZM5G891944, GRMZM5G892094, GRMZM5G892361, GRMZM5G892787, GRMZM5G893343, GRMZM5G893649, GRMZM5G894568, GRMZM5G899386, GRMZM6G073656, GRMZM6G191662, GRMZM6G317966, GRMZM6G441248, GRMZM6G847892, GRMZM6G910544, mbd117, MIR156i, MIR156k, MIR156l, MIR166a, MIR166d, sbp18
